# Other glycan degradation - Pontibacter actiniarum
KEGG pathway pact00511
Organism: Pontibacter actiniarum (Prokaryotes > Bacteria > Bacteroidota > Pontibacter)
Genes are placed on KEGG's reference pathway by orthology. The organism may not use every step.
Only part of this genome's gene assignments is listed here.
Class: Metabolism > Glycan biosynthesis and metabolism

Genes:
CA264_04775: beta-N-acetylhexosaminidase [K12373; EC 3.2.1.52]
CA264_13570: beta-N-acetylhexosaminidase [K12373; EC 3.2.1.52]
